Organism: Erwinia mallotivora. Proteins placed by automatic annotation (unreviewed entries).

Other members. Genes: mdoD (BG55_13075, A0A014LZP2), mdoH (BG55_15945, A0A014M937), mdoG (BG55_15940, A0A014N5B4), opgC (BG55_15935, A0A014PUQ0)

Pathway: osmoregulated periplasmic glucan (OPG) biosynthesis (glycan metabolism) in Erwinia mallotivora.
